Thiamine diphosphate biosynthesis in Sclerurus mexicanus

Class: Cofactor biosynthesis. Proteins placed by automatic annotation (unreviewed entries).

Sub-pathway: thiamine diphosphate from thiamine
Step 1 of 1. Genes: Tpk1 (SCLMEX_R04011, A0A7K8WFN4)
  thiamine + UTP = thiamine diphosphate + UMP + H(+) [RHEA:79423]
